Organism: Rattus norvegicus (translated from human by orthology)

Regulation collected from pathway and interaction resources:
Src (Proto-oncogene tyrosine-protein kinase Src) acts on [this gene product] [Kinexus; PMID 11713277]
Signalling regulators without a cited paper, each acts on [this gene product]: A6J4J4 [PhosphoPoint]
Foxp3 regulates transcription of [this gene product] [HTRIdb; PMID 20554955]
Myc (Myc proto-oncogene protein) induces transcription of [this gene product] [DoRothEA-A, HTRI, HTRIdb, RegNetwork, TRED, DoRothEA confidence A; PMID 12747840]
Binding partners, no direction known: [this gene product] [HINT, HPRD, InnateDB; PMID 16014379, 22329685, 22869114, 26905466, 27563403, 28691797, 28739258, 28968488, 29787766, 31503445, 31604935, 34329705, 36398895, 8643579, 9323207]

Target: Hint1-ps1
Identifier: D4A269